One subsystem of EMBL GEMs Desulfuromonas thiophila DSM 8987, a genome-scale metabolic model of Desulfuromonas thiophila DSM 8987: 9 reactions and 3 genes.
The model file names no subsystems; reactions are grouped by the subsystem or pathway that their identifiers have in BiGG, VMH, KEGG or MetaCyc, so a group may be only a fragment of its pathway.

1. Murein D,D-carboxypeptidase (murein5p3p) (periplasm), EC 3.4.16.4
   H2O + Two linked disacharide pentapeptide and tripeptide murein units (uncrosslinked, middle of chain) → D-Alanine + Two linked disacharide tetrapeptide and tripeptide murein units (uncrosslinked, middle of chain)  (periplasm)

2. Murein polymerizing transglycosylase
   2 Undecaprenyl-diphospho-N-acetylmuramoyl-(N-acetylglucosamine)-L-ala-D-glu-meso-2,6-diaminopimeloyl-D-ala-D-ala [cytosol] → 2 H+ [cytosol] + 2 Undecaprenyl diphosphate [cytosol] + Two linked disacharide pentapeptide murein units (uncrosslinked, middle of chain) [periplasm]
   Genes: WP_092075997.1 or WP_092080084.1

3. Murein crosslinking transpeptidase 1A:(A2pm->D-ala) (periplasm)
   Two linked disacharide pentapeptide murein units (uncrosslinked, middle of chain) → D-Alanine + Two disacharide linked murein units, pentapeptide crosslinked tetrapeptide (A2pm->D-ala) (middle of chain)  (periplasm)
   Genes: WP_092079222.1

4. Murein D,D-carboxypeptidase (murein5px4p) (periplasm), EC 3.4.16.4
   H2O + Two disacharide linked murein units, pentapeptide crosslinked tetrapeptide (A2pm->D-ala) (middle of chain) → D-Alanine + Two disacharide linked murein units, tetrapeptide corsslinked tetrapeptide (A2pm->D-ala) (middle of chain)  (periplasm)

5. Murein crosslinking transpeptidase 1B:(A2pm->A2pm) (periplasm)
   Two linked disacharide pentapeptide murein units (uncrosslinked, middle of chain) → D-Alanyl-D-alanine + Two disacharide linked murein units, pentapeptide corsslinked tripeptide (A2pm->A2pm) (middle of chain)  (periplasm)
   Genes: WP_092079222.1

6. Murein L,D-carboxypeptidase (murein5px3p) (periplasm), EC 3.4.17.13
   H2O + Two disacharide linked murein units, pentapeptide corsslinked tripeptide (A2pm->A2pm) (middle of chain) → D-Alanyl-D-alanine + Two disacharide linked murein units, tripeptide crosslinked tripeptide (A2pm->A2pm) (middle of chain)  (periplasm)

7. Murein polymerizing transglycosylase 2 (three linked units)
   Undecaprenyl-diphospho-N-acetylmuramoyl-(N-acetylglucosamine)-L-ala-D-glu-meso-2,6-diaminopimeloyl-D-ala-D-ala [cytosol] + Two linked disacharide pentapeptide murein units (uncrosslinked, middle of chain) [periplasm] → H+ [cytosol] + Undecaprenyl diphosphate [cytosol] + Three linked disacharide pentapeptide murein units (uncrosslinked, middle of chain) [periplasm]

8. Murein crosslinking transpeptidase 1A:(A2pm->D-ala) (periplasm)
   Three linked disacharide pentapeptide murein units (uncrosslinked, middle of chain) → 2 D-Alanine + Three disacharide linked murein units (pentapeptide crosslinked tetrapeptide (A2pm->D-ala) tetrapeptide corsslinked tetrapeptide (A2pm->D-ala)) (middle of chain)  (periplasm)
   Genes: WP_092079222.1

9. Murein D,D-carboxypeptidase (murein5px4px4p) (periplasm), EC 3.4.16.4
   H2O + Three disacharide linked murein units (pentapeptide crosslinked tetrapeptide (A2pm->D-ala) tetrapeptide corsslinked tetrapeptide (A2pm->D-ala)) (middle of chain) → D-Alanine + Three disacharide linked murein units (tetrapeptide crosslinked tetrapeptide (A2pm->D-ala) & tetrapeptide corsslinked tetrapeptide (A2pm->D-ala)) (middle of chain)  (periplasm)

Genes: WP_092079222.1, WP_092075997.1, WP_092080084.1

Subsystem: Murein Biosynthesis